Pathway: Thiamine metabolism - Cardinium endosymbiont cEper1 of Encarsia pergandiella
KEGG pathway che00730
Organism: Cardinium endosymbiont cEper1 of Encarsia pergandiella (Prokaryotes > Bacteria > Bacteroidota > Cardinium)
The steps and any description are KEGG's general ones. This genome's genes are matched to them by orthology.
Class: Metabolism > Metabolism of cofactors and vitamins

Reactions
  Thiamin diphosphate => Thiamin triphosphate. Thiamin diphosphate + ADP <=> Thiamin triphosphate + AMP (R11319, EC 2.7.4.3). Catalysed by adenylate kinase: adk (CAHE_0281).
  [Enzyme]-cysteine + L-Cysteine => [Enzyme]-S-sulfanylcysteine. [Enzyme]-cysteine + L-Cysteine <=> [Enzyme]-S-sulfanylcysteine + L-Alanine (R07460, EC 2.8.1.7). Catalysed by cysteine desulfurase: iscS (CAHE_0797).
